Siroheme biosynthesis in Croceibacterium xixiisoli

Class: Porphyrin-containing compound metabolism. Proteins placed by automatic annotation (unreviewed entries).

Other members. Genes: cobA (GRI97_04365, A0A6I4TSB9), cobA (GRI97_07100, A0A6I4TTV3), GRI97_11610 (A0A6I4TTW0)
